Pathway: Mismatch repair - Nocardiopsis flavescens
KEGG pathway nfe03430
Organism: Nocardiopsis flavescens (Prokaryotes > Bacteria > Actinomycetota > Nocardiopsis)
Projected from a reference pathway through KEGG orthologs, so not all of it need apply to this organism.
Only part of this genome's gene assignments is listed here.
Class: Genetic Information Processing > Replication and repair

Genes:
- dnaN (HUT17_00010): DNA polymerase III subunit beta [K02338; EC 2.7.7.7]
- dnaN (HUT17_00605): DNA polymerase III subunit beta [K02338; EC 2.7.7.7]
